L-arabinose degradation via L-ribulose in Hymenobacter psychrophilus

Class: Carbohydrate degradation. Proteins placed by automatic annotation (unreviewed entries).

Sub-pathway: D-xylulose 5-phosphate from L-arabinose (bacterial route)
Step 2 of 3: ribulokinase (EC 2.7.1.16). Genes: SAMN04488069_10438 (A0A1H3FGW7)
  L-ribulose + ATP = L-ribulose 5-phosphate + ADP + H(+) [RHEA:22072]
